Pathway: Nucleotide excision repair - Mycobacterium cookii
KEGG pathway mcoo03420
Organism: Mycobacterium cookii (Prokaryotes > Bacteria > Actinomycetota > Mycobacterium)
Derived from the reference map by orthology, which does not show that the pathway is active here.
Class: Genetic Information Processing > Replication and repair

Genes
- mfd (MCOO_21130): transcription-repair-coupling factor [K03723; EC 5.6.2.4]
- uvrA (MCOO_06610): UvrABC system protein A [K03701]
- uvrB (MCOO_06510): UvrABC system protein B [K03702]
- uvrC (MCOO_04740): UvrABC system protein C [K03703]
- uvrD1 (MCOO_22590): ATP-dependent DNA helicase UvrD1 [K03657; EC 5.6.2.4]
- MCOO_40720: hypothetical protein [K03657; EC 5.6.2.4]
- MCOO_45410: ATP-dependent DNA helicase [K03657; EC 5.6.2.4]
- uvrD2 (MCOO_45460): ATP-dependent DNA helicase UvrD2 [K03657; EC 5.6.2.4]
- polA (MCOO_06380): DNA polymerase I [K02335; EC 2.7.7.7]
- ligA (MCOO_49210): DNA ligase A [K01972; EC 6.5.1.2]
- MCOO_23560: helicase [K10843; EC 5.6.2.4]
